XMP biosynthesis via de novo pathway in Brachybacterium endophyticum

Class: Purine metabolism. Proteins placed by automatic annotation (unreviewed entries).

Sub-pathway: XMP from IMP
Step 1 of 1: IMP dehydrogenase (EC 1.1.1.205). Genes: guaB (DEO23_03490, A0A2U2RP80)
  IMP + NAD(+) + H2O = XMP + NADH + H(+) [RHEA:11708]
